Organism: Arabis alpina. Proteins placed by automatic annotation (unreviewed entries).

Sub-pathway: sn-glycerol 3-phosphate from glycerol
Step 1 of 1: glycerol kinase (EC 2.7.1.30). Genes: AALP_Aa2g256400 (A0A087HJY5)
  glycerol + ATP = sn-glycerol 3-phosphate + ADP + H(+) [RHEA:21644]

Pathway: glycerol degradation via glycerol kinase pathway (polyol metabolism) in Arabis alpina.
